Betalain biosynthesis in Xenopus laevis
Subsystem of Path2Models BMID000000140919, a genome-scale metabolic model of Xenopus laevis. It holds 3 reactions and 3 genes.
The model assigns no subsystems; reactions are grouped by the KEGG pathway of their KEGG reaction, so a group may be only a fragment of its pathway. Arrows are two-way because the pipeline did not curate directions.

reaction | equation | compartment | EC | gene rule | PMID
MNXR1764_i: S-Adenosyl-L-methionine:catechol O-methyltransferase | H(+) + S-adenosyl-L-homocysteine + 3-methoxytyramine <-> S-adenosyl-L-methionine + dopamine | intracellular | 2.1.1.6 | comt.L | -
MNXR159_i: 3,4-Dihydroxy-L-phenylalanine carboxy-lyase | H(+) + L-dopa zwitterion <-> CO(2) + dopamine | intracellular | 4.1.1.25, 4.1.1.28 | ddc.L | -
MNXR55970_i: 1,2-Benzenediol:oxygen oxidoreductase | dioxygen + 2 L-tyrosine zwitterion <-> 2 L-dopa zwitterion | intracellular | 1.10.3.1, 1.14.18.1 | th.S | -